MapMan bin: Coenzyme metabolism > chlorophyll metabolism > chlorophyll biosynthesis > Mg-protoporphyrin IX monomethylester cyclase complex > catalytic component CRD1
Species: Pisum sativum
Database: MapMan bin assignment (PLAZA 5.0)
Identifier: 7.13.1.3.1
Parent bin: Coenzyme metabolism > chlorophyll metabolism > chlorophyll biosynthesis > Mg-protoporphyrin IX monomethylester cyclase complex

Genes assigned to this bin (1):
- Psat3g082520
